Organism: Phyllostachys edulis
Source: MapMan bin assignment (PLAZA 5.0)

Genes assigned to this bin (1):
- PH02Gene34440

MapMan bin: Protein biosynthesis > organelle machinery > mitochondrial ribosome > large ribosomal subunit proteome > component mtRPL23
Identifier: 17.7.1.1.22
Parent bin: Protein biosynthesis > organelle machinery > mitochondrial ribosome > large ribosomal subunit proteome
